Glutathione metabolism in Agrobacterium bohemicum

Class: Sulfur metabolism. Proteins placed by automatic annotation (unreviewed entries).

Member: gamma-glutamyltransferase (EC 2.3.2.2); glutathione gamma-glutamate hydrolase (EC 3.4.19.13). Genes: ATO67_09535 (A0A135P0B8)
  an N-terminal (5-L-glutamyl)-[peptide] + an alpha-amino acid = 5-L-glutamyl amino acid + an N-terminal L-alpha-aminoacyl-[peptide] [RHEA:23904]
  glutathione + H2O = L-cysteinylglycine + L-glutamate [RHEA:28807]
  an S-substituted glutathione + H2O = an S-substituted L-cysteinylglycine + L-glutamate [RHEA:59468]
Member: glutathione gamma-glutamate hydrolase (EC 3.4.19.13); gamma-glutamyltransferase (EC 2.3.2.2). Genes: ATO67_18665 (A0A135P8A9)
  an S-substituted glutathione + H2O = an S-substituted L-cysteinylglycine + L-glutamate [RHEA:59468]
  glutathione + H2O = L-cysteinylglycine + L-glutamate [RHEA:28807]
  an N-terminal (5-L-glutamyl)-[peptide] + an alpha-amino acid = 5-L-glutamyl amino acid + an N-terminal L-alpha-aminoacyl-[peptide] [RHEA:23904]
